# beta-Alanine metabolism - Yersinia aldovae
KEGG pathway yal00410
Organism: Yersinia aldovae (Prokaryotes > Bacteria > Enterobacteria > Yersinia)
Projected from a reference pathway through KEGG orthologs, so not all of it need apply to this organism.
Class: Metabolism > Metabolism of other amino acids

Reactions
* Propenoyl-CoA <=> 3-Hydroxypropionyl-CoA. 3-Hydroxypropionyl-CoA <=> Propenoyl-CoA + H2O (R03045, EC 4.2.1.17). Catalysed by 3-hydroxyacyl-CoA dehydrogenase / enoyl-CoA hydratase / 3-hydroxybutyryl-CoA epimerase: fadJ (AT01_1238); 3-hydroxyacyl-CoA dehydrogenase / enoyl-CoA hydratase / 3-hydroxybutyryl-CoA epimerase / enoyl-CoA isomerase: fadB (AT01_2202).
* 3-Oxopropanoate => Acetyl-CoA. 3-Oxopropanoate + CoA + NAD+ <=> Acetyl-CoA + CO2 + NADH + H+ (R00705, EC 1.2.1.18, 1.2.1.27). Catalysed by malonate-semialdehyde dehydrogenase (acetylating) / methylmalonate-semialdehyde dehydrogenase: mmsA (AT01_2637).
* 3-Oxopropanoate => Acetyl-CoA. 3-Oxopropanoate + CoA + NADP+ <=> Acetyl-CoA + CO2 + NADPH + H+ (R00706, EC 1.2.1.18). Catalysed by malonate-semialdehyde dehydrogenase (acetylating) / methylmalonate-semialdehyde dehydrogenase: mmsA.
* beta-Alanine => Pantothenate. ATP + (R)-Pantoate + beta-Alanine <=> AMP + Diphosphate + Pantothenate (R02473, EC 6.3.2.1). Catalysed by pantoate--beta-alanine ligase: panC (AT01_3245).
* L-Aspartate => beta-Alanine. L-Aspartate <=> beta-Alanine + CO2 (R00489, EC 4.1.1.11). Catalysed by aspartate 1-decarboxylase: panD (AT01_3244).

Compounds on the reference map, across all species
Acetyl-CoA; L-Aspartate; Malonyl-CoA; beta-Alanine; Propanoyl-CoA; Uracil; L-Histidine; 3-Oxopropanoate; Spermidine; 4-Aminobutanoate; Malonate; Carnosine; 5,6-Dihydrouracil; 4-Aminobutyraldehyde; Spermine; Propynoate; Pantothenate; Propenoyl-CoA; 1,3-Diaminopropane; 3-Hydroxypropanoate; N-Acetyl-beta-alanine; beta-Alanyl-N(pi)-methyl-L-histidine; beta-Alanyl-CoA; 3-Ureidopropionate; D-4'-Phosphopantothenate; Quinolinate; beta-Alanyl-L-arginine; beta-Alanyl-L-lysine; 3-Aminopropanal; 3-Hydroxypropionyl-CoA; beta-Nitropropanoate; 3-Aminopropiononitrile

Related pathways
* Fatty acid biosynthesis; Pyrimidine metabolism; Alanine, aspartate and glutamate metabolism; Arginine and proline metabolism; Cyanoamino acid metabolism; Propanoate metabolism; Pantothenate and CoA biosynthesis
